Pathway: Carbon fixation pathways in prokaryotes - Ruminococcus gauvreauii
KEGG pathway rgv00720
Organism: Ruminococcus gauvreauii (Prokaryotes > Bacteria > Clostridia > Ruminococcus)
The steps and any description are KEGG's general ones. This genome's genes are matched to them by orthology.
Class: Metabolism > Energy metabolism

Carbon fixation is an important pathway for autotrophs living in various environments. Plants and cyanobacteria fix CO2 as organic compounds using solar energy mainly by the reductive pentose phosphate cycle (also called Calvin cycle, Calvin-Benson cycle, or Calvin-Benson-Bassham cycle). There are, at least, five additional carbon fixation pathways known to exist in autotrophic bacteria and archaea, which differ in reducing compounds, energy source, and oxygen sensitivity of enzymes. (i) The reductive citric acid cycle (Arnon-Buchanan cycle) is found in microaerophiles and anaerobes, such as green sulfur bacteria. In one complete turn of this cycle, four molecules of CO2 are fixed by the enzymes that are sensitive to oxygen, resulting in the production of one molecule of oxaloacetate, which is itself an intermediate of the cycle. (ii) The reductive acetyl-CoA pathway (Wood-Ljungdahl pathway) is found in strictly anaerobic bacteria and archaea (Proteobacteria, Planctomycetes, Spirochaetes, and Euryarchaeota), some of which are methane-forming. A bifunctional enzyme, carbon monoxide dehydrogenase/acetyl-CoA synthase, catalyzes the reactions from CO2 to CO and from CO2 to a methyl group, and then to generate acetyl-CoA. (iii) The 3-hydroxypropionate bicycle is found in some green non-sulphur bacteria of the family Chloroflexaceae. In one complete turn of this bicycle, three molecules of bicarbonate are converted into one molecule of pyruvate. In addition, this bicycle provides the secondary benefit of useful intermediates for biosynthesis: acetyl-CoA, glyoxylate, and succinyl-CoA. (iv) The hydroxypropionate-hydroxybutyrate cycle is found in aerobic Crenarchaeota, Acidianus, Metallosphaera, and Sulfolobales. Some of the intermediates and the carboxylation reactions are the same as in the 3-hydroxypropionate bicycle. One complete turn of this cycle generates two molecules of acetyl-CoA, one of which is reutilized in the the cycle and the other is removed for cell material biosynthesis. (v) The dicarboxylate-hydroxybutyrate cycle was named after its intermediates: succinate (a kind of dicarboxylate) and hydroxybutyrate. This cycle has been found only in Ignicoccus hospitals, a strictly anaerobic hyperthermophilic archaea. Recent genome study suggests that this cycle may exist in Desulfurococcales (to which Ignicoccus belongs) and Thermoproteales (a taxon close to the origin of archaea). The first half of the cycle, from acetyl-CoA to succinate-CoA, corresponds to the reductive citric acid cycle and the latter half of the cycle, from succinate-CoA to two molecules of acetyl-CoA, corresponds to the hydroxypropionate-hydroxybutyrate cycle.

Phosphate acetyltransferase-acetate kinase pathway, acetyl-CoA => acetate (module M00579, complete in this genome)
1. Acetyl-CoA <=> Acetyl phosphate. Acetyl-CoA + Orthophosphate <=> CoA + Acetyl phosphate (R00230, EC 2.3.1.8). Catalysed by phosphate acetyltransferase: pta (NQ502_01710).
2. Acetyl phosphate <=> Acetate. ATP + Acetate <=> ADP + Acetyl phosphate (R00315, EC 2.7.2.1). Catalysed by acetate kinase: NQ502_01705.

Reductive acetyl-CoA pathway (Wood-Ljungdahl pathway) (module M00377, partly present)
1. CO2 => CO. CO + H2O + 2 Oxidized ferredoxin <=> CO2 + 2 Reduced ferredoxin + 2 H+ (R07157, EC 1.2.7.4). Catalysed by anaerobic carbon-monoxide dehydrogenase iron sulfur subunit: NQ502_15325; anaerobic carbon-monoxide dehydrogenase catalytic subunit: cooS (NQ502_01510), cooS (NQ502_15320).
2. From the substrate of step 1: CO2 => Formate. Reaction R00134 or R12754. No gene is listed for this step.
3. Formate + Tetrahydrofolate => 10-Formyltetrahydrofolate. Tetrahydrofolate + Formate + ATP <=> ADP + Orthophosphate + 10-Formyltetrahydrofolate (R00943, EC 6.3.4.3). Catalysed by formate--tetrahydrofolate ligase: NQ502_04500.
4. 10-Formyltetrahydrofolate => 5,10-Methenyltetrahydrofolate. 5,10-Methenyltetrahydrofolate + H2O <=> 10-Formyltetrahydrofolate + H+ (R01655, EC 3.5.4.9). Catalysed by methylenetetrahydrofolate dehydrogenase (NADP+) / methenyltetrahydrofolate cyclohydrolase: NQ502_01465; methenyltetrahydrofolate cyclohydrolase: NQ502_01470.
5. 5,10-Methenyltetrahydrofolate => 5,10-Methylenetetrahydrofolate. 5,10-Methylenetetrahydrofolate + NADP+ <=> 5,10-Methenyltetrahydrofolate + NADPH (R01220, EC 1.5.1.5). Catalysed by methylenetetrahydrofolate dehydrogenase (NADP+) / methenyltetrahydrofolate cyclohydrolase: NQ502_01465.
6. 5,10-Methylenetetrahydrofolate => 5-Methyltetrahydrofolate. 5-Methyltetrahydrofolate + NAD+ <=> 5,10-Methylenetetrahydrofolate + NADH + H+ (R07168, EC 1.5.1.54). Catalysed by methylenetetrahydrofolate reductase (NADH): NQ502_01520.
7. CO + 5-Methyltetrahydrofolate => Tetrahydrofolate + Acetyl-CoA. 5-Methyltetrahydrofolate + Co(I) corrinoid protein + H+ <=> Methyl-Co(III) corrinoid protein + Tetrahydrofolate (R02289, EC 2.1.1.258). Catalysed by 5-methyltetrahydrofolate corrinoid/iron sulfur protein methyltransferase: acsE (NQ502_01485). Then: Acetyl-CoA + Co(I) corrinoid protein + H+ <=> CO + Methyl-Co(III) corrinoid protein + CoA (R08433, EC 2.3.1.169). Catalysed by acetyl-CoA synthase: acsB (NQ502_01500). Alternatively: Tetrahydrofolate + Acetyl-CoA <=> 5-Methyltetrahydrofolate + CoA + CO (R10243, EC 2.1.1.258, 2.3.1.169). Catalysed by acetyl-CoA decarbonylase/synthase, CODH/ACS complex subunit delta: acsD (NQ502_01495); acetyl-CoA decarbonylase/synthase, CODH/ACS complex subunit gamma: acsC (NQ502_01490); acetyl-CoA synthase: acsB; 5-methyltetrahydrofolate corrinoid/iron sulfur protein methyltransferase: acsE.

Further reactions
- Acetyl-CoA => Malonyl-CoA. ATP + Acetyl-CoA + HCO3- <=> ADP + Orthophosphate + Malonyl-CoA (R00742, EC 6.4.1.2). Catalysed by acetyl-CoA carboxylase, biotin carboxylase subunit: NQ502_11710; acetyl-CoA carboxylase biotin carboxyl carrier protein: accB (NQ502_11700).
- Fumarate <=> (S)-Malate. (S)-Malate <=> Fumarate + H2O (R01082, EC 4.2.1.2). Catalysed by fumarate hydratase subunit alpha: NQ502_09115; fumarate hydratase subunit beta: NQ502_09120.
- 4-Hydroxybutyryl-CoA => Crotonoyl-CoA. 4-Hydroxybutyryl-CoA <=> Crotonoyl-CoA + H2O (R10782, EC 4.2.1.120). Catalysed by 4-hydroxybutyryl-CoA dehydratase / vinylacetyl-CoA-Delta-isomerase: NQ502_13955, NQ502_18195.
- Acetoacetyl-CoA => Acetyl-CoA. 2 Acetyl-CoA <=> CoA + Acetoacetyl-CoA (R00238, EC 2.3.1.9). Catalysed by acetyl-CoA C-acetyltransferase: NQ502_13965.
- Acetyl-CoA => Pyruvate. 2 Reduced ferredoxin + Acetyl-CoA + CO2 + 2 H+ <=> 2 Oxidized ferredoxin + Pyruvate + CoA (R01196, EC 1.2.7.1). Catalysed by pyruvate-ferredoxin/flavodoxin oxidoreductase: nifJ (NQ502_13840), nifJ (NQ502_16135).
- Acetyl-CoA => Pyruvate. Pyruvate + CoA + Oxidized flavodoxin <=> Acetyl-CoA + CO2 + Reduced flavodoxin (R10866, EC 1.2.8.1). Catalysed by pyruvate-ferredoxin/flavodoxin oxidoreductase: nifJ.
- Pyruvate => Phosphoenolpyruvate. ATP + Pyruvate + Orthophosphate <=> AMP + Phosphoenolpyruvate + Diphosphate (R00206, EC 2.7.9.1). Catalysed by pyruvate, orthophosphate dikinase: ppdK (NQ502_08375), ppdK (NQ502_16845).
- Pyruvate => Oxaloacetate. ATP + Pyruvate + HCO3- <=> ADP + Orthophosphate + Oxaloacetate (R00344, EC 6.4.1.1). Catalysed by pyruvate carboxylase: NQ502_13175, NQ502_13820.
- 2-Oxoglutarate => Isocitrate. Isocitrate + NADP+ <=> 2-Oxoglutarate + CO2 + NADPH + H+ (R00267, EC 1.1.1.42). Catalysed by isocitrate dehydrogenase: NQ502_00210.

Modules complete in this genome
- Phosphate acetyltransferase-acetate kinase pathway, acetyl-CoA => acetate (M00579)
